A KEGG organism pathway
Organism: Streptomyces caniscabiei (Prokaryotes > Bacteria > Actinomycetota > Streptomyces)
Genes are placed on KEGG's reference pathway by orthology. The organism may not use every step.

Reactions:
  Chorismate => 2-Amino-2-deoxyisochorismate. 2-Amino-2-deoxyisochorismate + L-Glutamate <=> Chorismate + L-Glutamine (R08956, EC 2.6.1.86). Catalysed by 2-amino-4-deoxychorismate synthase: IHE65_08530, IHE65_33200.
  2-Amino-2-deoxyisochorismate => (5S,6S)-6-Amino-5-hydroxycyclohexa-1,3-diene-1-carboxylate. 2-Amino-2-deoxyisochorismate + H2O <=> (5S,6S)-6-Amino-5-hydroxycyclohexa-1,3-diene-1-carboxylate + Pyruvate (R11463, EC 3.3.2.15). Catalysed by trans-2,3-dihydro-3-hydroxyanthranilic acid synthase: IHE65_08535.
  Chorismate => Anthranilate. Chorismate + L-Glutamine <=> Anthranilate + Pyruvate + L-Glutamate (R00986, EC 4.1.3.27). Catalysed by anthranilate synthase component I: IHE65_33590.

This pathway is Phenazine biosynthesis - Streptomyces caniscabiei.
KEGG pathway scae00405
Class: Metabolism > Biosynthesis of other secondary metabolites
